Organism: Vagococcus silagei. Proteins placed by automatic annotation (unreviewed entries).

Sub-pathway: D-glyceraldehyde 3-phosphate and glycerone phosphate from D-glucose
Step 2 of 4: glucose-6-phosphate isomerase (EC 5.3.1.9). Genes: pgi (ESZ54_03485, A0A4S3B3S4)
  alpha-D-glucose 6-phosphate = beta-D-fructose 6-phosphate [RHEA:11816]
Step 3 of 4: 6-phosphofructokinase (EC 2.7.1.11). Genes: pfkA (ESZ54_04155, A0A4S3B3J9)
  beta-D-fructose 6-phosphate + ATP = beta-D-fructose 1,6-bisphosphate + ADP + H(+) [RHEA:16109]

Sub-pathway: D-glyceraldehyde 3-phosphate from glycerone phosphate
Step 1 of 1: triose-phosphate isomerase (EC 5.3.1.1). Genes: tpiA (ESZ54_10390, A0A4S3B260)
  D-glyceraldehyde 3-phosphate = dihydroxyacetone phosphate [RHEA:18585]

Sub-pathway: pyruvate from D-glyceraldehyde 3-phosphate
Step 2 of 5: phosphoglycerate kinase (EC 2.7.2.3). Genes: pgk (ESZ54_10385, A0A4S3B2L5)
  (2R)-3-phosphoglycerate + ATP = (2R)-3-phospho-glyceroyl phosphate + ADP [RHEA:14801]
Step 3 of 5: phosphoglycerate mutase (2,3-diphosphoglycerate-dependent) (EC 5.4.2.11); phosphoglycerate mutase (2,3-diphosphoglycerate-independent) (EC 5.4.2.12). Genes: gpmA (ESZ54_05310, A0A4S3B766), gpmI (ESZ54_10395, A0A4V3TUV5)
  (2R)-2-phosphoglycerate = (2R)-3-phosphoglycerate [RHEA:15901]
Step 4 of 5: phosphopyruvate hydratase (EC 4.2.1.11). Genes: eno (ESZ54_10400, A0A4S3B3X3)
  (2R)-2-phosphoglycerate = phosphoenolpyruvate + H2O [RHEA:10164]
Step 5 of 5: pyruvate kinase (EC 2.7.1.40). Genes: pyk (ESZ54_04160, A0A4S3B4A9)
  pyruvate + ATP = phosphoenolpyruvate + ADP + H(+) [RHEA:18157]

Not placed at a step:
Other members. Genes: ESZ54_08630 (A0A4S3B2W4)

Pathway: glycolysis (carbohydrate degradation) in Vagococcus silagei.
